Organism: Hyunsoonleella flava. Proteins placed by automatic annotation (unreviewed entries).

Sub-pathway: pyridoxal 5'-phosphate from pyridoxine 5'-phosphate
Step 1 of 1: pyridoxal 5'-phosphate synthase (EC 1.4.3.5). Genes: pdxH (EYD45_10750, A0A4Q9FCX3)
  pyridoxine 5'-phosphate + O2 = pyridoxal 5'-phosphate + H2O2 [RHEA:15149]
  pyridoxamine 5'-phosphate + O2 + H2O = pyridoxal 5'-phosphate + H2O2 + NH4(+) [RHEA:15817]

Pathway: pyridoxal 5'-phosphate salvage (cofactor metabolism) in Hyunsoonleella flava.
